Organism: Fusarium subglutinans. Proteins placed by automatic annotation (unreviewed entries).

Sub-pathway: (S)-tetrahydrodipicolinate from L-aspartate
Step 2 of 4: aspartate-semialdehyde dehydrogenase (EC 1.2.1.11). Genes: FSUBG_8238 (A0A8H5UWY4)
  L-aspartate 4-semialdehyde + phosphate + NADP(+) = 4-phospho-L-aspartate + NADPH + H(+) [RHEA:24284]

Sub-pathway: LL-2,6-diaminopimelate from (S)-tetrahydrodipicolinate (succinylase route)
Step 3 of 3: succinyl-diaminopimelate desuccinylase (EC 3.5.1.18). Genes: FSUBG_3674 (A0A8H5Q9F9)
  N-succinyl-(2S,6S)-2,6-diaminopimelate + H2O = (2S,6S)-2,6-diaminopimelate + succinate [RHEA:22608]

Pathway: L-lysine biosynthesis via DAP pathway (amino-acid biosynthesis) in Fusarium subglutinans.
